DTTP biosynthesis in Streptosporangium roseum DSM 43021

Class: Pyrimidine metabolism. Proteins placed by automatic annotation (unreviewed entries).

Member: thymidylate synthase (EC 2.1.1.45). Genes: thyA (Sros_4922, D2B6Z3)
  dUMP + (6R)-5,10-methylene-5,6,7,8-tetrahydrofolate = 7,8-dihydrofolate + dTMP [RHEA:12104]
